Regulon: F511_20036 targets
Species: Dorcoceras hygrometricum
Database: PlantRegMap
Method: promoter scan with the factor's binding motif, no further support

Genes with the motif in their promoter (266):
F511_00058, F511_00475, F511_00734, F511_00885, F511_00936, F511_01029, F511_01550, F511_01825, F511_02138, F511_02280, F511_02361, F511_02389, F511_02417, F511_02983, F511_03127, F511_03135, F511_03251, F511_03482, F511_03754, F511_04917, F511_05021, F511_05087, F511_05220, F511_05439, F511_05490,
F511_05636, F511_06112, F511_06328, F511_06448, F511_06731, F511_07041, F511_07307, F511_07409, F511_07417, F511_07523, F511_07666, F511_07773, F511_08167, F511_08322, F511_08451, F511_08498, F511_08505, F511_08506, F511_08598, F511_08663, F511_08730, F511_08790, F511_08920, F511_09083, F511_09338,
F511_09384, F511_09631, F511_10171, F511_10233, F511_10538, F511_10683, F511_11149, F511_11207, F511_11376, F511_11443, F511_11467, F511_11540, F511_11591, F511_11877, F511_12239, F511_12283, F511_12865, F511_13277, F511_13449, F511_13478, F511_13485, F511_13515, F511_14174, F511_14362, F511_14460,
F511_14722, F511_14809, F511_14847, F511_15051, F511_15133, F511_15211, F511_15332, F511_15491, F511_15557, F511_15564, F511_15743, F511_15748, F511_15771, F511_16014, F511_16218, F511_16407, F511_16491, F511_16532, F511_16688, F511_16805, F511_17088, F511_17159, F511_17245, F511_17321, F511_17402,
F511_17627, F511_17697, F511_18039, F511_18597, F511_18758, F511_18824, F511_18838, F511_18856, F511_18980, F511_19000, F511_19188, F511_19222, F511_19327, F511_19490, F511_19491, F511_19599, F511_19671, F511_19728, F511_19785, F511_19786, F511_19992, F511_20230, F511_20552, F511_20958, F511_20979,
F511_20980, F511_21206, F511_21270, F511_21706, F511_21724, F511_21842, F511_21936, F511_22074, F511_22108, F511_22129, F511_22574, F511_22860, F511_23027, F511_23244, F511_23297, F511_23410, F511_23442, F511_23459, F511_23519, F511_23520, F511_23810, F511_23918, F511_24077, F511_24143, F511_24415,
F511_24519, F511_24544, F511_24770, F511_25194, F511_25210, F511_25218, F511_25246, F511_25250, F511_25266, F511_25416, F511_25788, F511_25814, F511_25920, F511_26071, F511_26308, F511_26440, F511_26698, F511_27341, F511_27569, F511_27715, F511_28052, F511_28124, F511_28230, F511_28317, F511_28356,
F511_28374, F511_28420, F511_28504, F511_28783, F511_28813, F511_29116, F511_29126, F511_29387, F511_29411, F511_29523, F511_29604, F511_30245, F511_30294, F511_30532, F511_30541, F511_30630, F511_30661, F511_30707, F511_30730, F511_30840, F511_31123, F511_31171, F511_31326, F511_31361, F511_31598,
F511_31844, F511_32499, F511_32546, F511_32591, F511_33023, F511_33059, F511_33123, F511_33504, F511_33859, F511_33934, F511_34309, F511_34592, F511_34723, F511_34925, F511_34986, F511_35030, F511_36427, F511_36517, F511_36693, F511_36853, F511_37003, F511_37166, F511_37186, F511_37295, F511_37399,
F511_37616, F511_38239, F511_38450, F511_38584, F511_38972, F511_39082, F511_39086, F511_39200, F511_39613, F511_39646, F511_40524, F511_40533, F511_40549, F511_40656, F511_40838, F511_40968, F511_41063, F511_41204, F511_41390, F511_41611, F511_41682, F511_41970, F511_42576, F511_42994, F511_43068,
F511_43155, F511_43334, F511_43346, F511_43405, F511_43870, F511_43942, F511_44131, F511_44222, F511_44418, F511_44501, F511_44590, F511_44850, F511_45237, F511_46081, F511_46384, F511_47656
